Organism: Oryza sativa Kitaake
Source: MapMan bin assignment (PLAZA 5.0)

Genes assigned to this bin (1):
- OsKitaake02g105300

MapMan bin: RNA processing > pre-mRNA splicing > U2-type-intron-specific major spliceosome > U2 small nuclear ribonucleoprotein particle (snRNP) > splicing factor 3A complex > component SF3A1
Identifier: 16.2.1.2.3.1
Parent bin: RNA processing > pre-mRNA splicing > U2-type-intron-specific major spliceosome > U2 small nuclear ribonucleoprotein particle (snRNP) > splicing factor 3A complex
